Organism: Saccharopolyspora rectivirgula. Proteins placed by automatic annotation (unreviewed entries).

Sub-pathway: 7,8-diaminononanoate from 8-amino-7-oxononanoate (SAM route)
Step 1 of 1: adenosylmethionine--8-amino-7-oxononanoate transaminase (EC 2.6.1.62). Genes: bioA (GU90_17275, A0A073AW08)
  (8S)-8-amino-7-oxononanoate + S-adenosyl-L-methionine = S-adenosyl-4-methylsulfanyl-2-oxobutanoate + (7R,8S)-7,8-diammoniononanoate [RHEA:16861]

Sub-pathway: biotin from 7,8-diaminononanoate
Step 2 of 2: biotin synthase (EC 2.8.1.6). Genes: bioB (GU90_17270, A0A073AV81)
  (4R,5S)-dethiobiotin + (sulfur carrier)-SH + 2 reduced [2Fe-2S]-[ferredoxin] + 2 S-adenosyl-L-methionine = (sulfur carrier)-H + biotin + 2 5'-deoxyadenosine + 2 L-methionine + 2 oxidized [2Fe-2S]-[ferredoxin] [RHEA:22060]

Pathway: biotin biosynthesis (cofactor biosynthesis) in Saccharopolyspora rectivirgula.
